Carbohydrate-active enzymes of one genome, by CAZy family (locus or protein name [GenBank protein]).
Glycoside Hydrolases (GH) in 44 proteins; GlycosylTransferases (GT) in 19 proteins; Carbohydrate Esterases (CE) in 3 proteins; Auxiliary Activitys (AA) in 1 proteins; Carbohydrate-Binding Modules (CBM) in 8 proteins

GH1 (11): AADZ52_01430 [XBU49253.1]; AADZ52_00495 [XBU49091.1]; AADZ52_01500 [XBU49266.1]; AADZ52_00090 [XBU49012.1]; AADZ52_02665 [XBU49494.1]; AADZ52_01390 [XBU49245.1]; AADZ52_01220 [XBU49213.1]; AADZ52_01285 [XBU49224.1]; AADZ52_13960 [XBU48930.1]; AADZ52_01680 [XBU49302.1]; AADZ52_13910 [XBU48920.1]
GH3 (3): AADZ52_05325 [XBU49995.1]; AADZ52_14000 [XBU48938.1]; AADZ52_08495 [XBU47912.1]
GH4 (3): AADZ52_02435 [XBU49448.1]; AADZ52_00480 [XBU49088.1]; AADZ52_02365 [XBU49434.1]
GH13 (3): AADZ52_14205 [XBU48978.1]; AADZ52_05970 (TreC) [XBU50118.1]; AADZ52_04185 [XBU49783.1]
GH18 (1): AADZ52_09280 (ChiA) [XBU48062.1]
GH18+CBM5 (1): AADZ52_00470 (ChiB) [XBU50407.1]
GH23 (1): AADZ52_03430 [XBU49637.1]
GH31 (1): AADZ52_01255 (YicI) [XBU49220.1]
GH38 (4): AADZ52_01985 [XBU49363.1]; AADZ52_09915 [XBU48185.1]; AADZ52_09910 [XBU48184.1]; AADZ52_01865 (MngB) [XBU49339.1]
GH65 (2): AADZ52_14170 [XBU48971.1]; AADZ52_10500 [XBU48297.1]
GH73 (5): AADZ52_10910 [XBU48370.1]; AADZ52_05170 [XBU49964.1]; AADZ52_05720 [XBU50376.1]; AADZ52_13070 [XBU48758.1]; AADZ52_05715 [XBU50375.1]
GH73+CBM50+CBM50+CBM50+CBM50 (1): AADZ52_13560 [XBU48853.1]
GH76 (1): AADZ52_03635 [XBU50360.1]
GH94 (1): AADZ52_08490 [XBU47911.1]
GH125 (2): AADZ52_09905 [XBU48183.1]; AADZ52_03615 [XBU49674.1]
GH126 (1): AADZ52_09435 [XBU48091.1]
GH130 (1): AADZ52_04195 [XBU49785.1]
GH170 (1): AADZ52_08440 [XBU47901.1]
GT2 (6): AADZ52_05205 [XBU49971.1]; AADZ52_05175 [XBU49965.1]; AADZ52_03285 [XBU49609.1]; AADZ52_02400 [XBU49441.1]; AADZ52_12835 [XBU48718.1]; AADZ52_05190 [XBU49968.1]
GT4 (3): AADZ52_13565 [XBU48854.1]; AADZ52_12855 [XBU48722.1]; AADZ52_12860 [XBU48723.1]
GT26 (1): AADZ52_12680 [XBU48688.1]
GT28 (1): AADZ52_09985 (MurG) [XBU48198.1]
GT51 (2): AADZ52_09330 [XBU48071.1]; AADZ52_11040 [XBU48396.1]
GT108 (1): AADZ52_04190 [XBU49784.1]
GT119 (5): AADZ52_13540 [XBU48849.1]; AADZ52_13545 [XBU48850.1]; AADZ52_12185 (RodA) [XBU48594.1]; AADZ52_12190 (RodA) [XBU48595.1]; AADZ52_05140 [XBU49958.1]
CE4 (2): AADZ52_03065 [XBU49568.1]; AADZ52_01930 [XBU49352.1]
CE9 (1): AADZ52_04600 (NagA) [XBU49856.1]
AA10+CBM5+CBM5 (1): AADZ52_12415 [XBU48636.1]
CBM34+GH13 (1): AADZ52_10525 [XBU48302.1]
CBM50 (2): AADZ52_04215 [XBU49789.1]; AADZ52_09575 [XBU48119.1]
CBM50+CBM50 (1): AADZ52_12685 [XBU48689.1]
CBM50+CBM50+CBM50 (1): AADZ52_02710 [XBU49503.1]

This is Listeria welshimeri 4-43.